Aromatic Compounds Degradation, B Ketoadipate pathway in Gordonia bronchialis DSM 43247
Subsystem of EMBL GEMs Gordonia bronchialis DSM 43247, a genome-scale metabolic model of Gordonia bronchialis DSM 43247. It holds 7 reactions and 7 genes.
The model file names no subsystems; reactions are grouped by the subsystem or pathway that their identifiers have in BiGG, VMH, KEGG or MetaCyc, so a group may be only a fragment of its pathway.

1. Benzoate 1,2-dioxygenase, EC 1.14.12.10
   H+ + NADH + O2 + Benzoate => NAD+ + Cis-1,2-Dihydroxycyclohexa-3,5-diene-1-carboxylate  (cytosol)
   Genes: (WP_012835819.1 and WP_012835820.1) or (WP_012835818.1 and WP_012835819.1 and WP_012835820.1)

2. 1,2-dihydrodihydroxybenzoate dehydrogenase, EC 1.3.1.25
   NAD+ + Cis-1,2-Dihydroxycyclohexa-3,5-diene-1-carboxylate => CO2 + NADH + Catechol  (cytosol)

3. Catechol 1,2-dioxygenase;, EC 1.13.11.1
   O2 + Catechol => 2 H+ + Cis,cis-Muconate  (cytosol)
   Genes: WP_012835814.1

4. Muconate cycloisomerase, EC 5.5.1.1
   H+ + Cis,cis-Muconate <=> Mucolactone  (cytosol)
   Genes: WP_012835816.1

5. Mucolactone isomerase, EC 5.3.3.4
   Mucolactone <=> 5-Oxo-4,5-dihydrofuran-2-acetate  (cytosol)
   Genes: WP_012835815.1

6. 3-oxoadipate enol-lactone hydrolase, EC 3.1.1.24
   H2O + 5-Oxo-4,5-dihydrofuran-2-acetate => H+ + 3-Oxoadipate  (cytosol)
   Genes: WP_012835825.1

7. 3-oxoadipate CoA-transferase, EC 2.8.3.6
   Succinyl-CoA + 3-Oxoadipate => 3-Oxoadipyl-CoA + Succinate  (cytosol)

Genes: WP_012835819.1, WP_012835820.1, WP_012835818.1, WP_012835814.1, WP_012835816.1, WP_012835815.1, WP_012835825.1